Organism: Jiella pelagia HL-NP1, genome GCF_026898155.1 (Alphaproteobacteria); 15 of 15 orthologous groups of one pathway present.

- AccA, Acetyl-CoA carboxylase alpha subunit (COG0825; EC 6.4.1.2): OH818_RS08870 (WP_268882660.1, 317 aa)
  hydrogencarbonate + acetyl-CoA + ATP = malonyl-CoA + ADP + phosphate + H(+)
- AccB, Biotin carboxyl carrier protein (COG0511): OH818_RS13810 (WP_268883480.1, 548 aa), OH818_RS26540 (WP_268881196.1, 160 aa)
- AccC, Biotin carboxylase (COG0439; EC 6.3.4.14): OH818_RS26545 (WP_268881197.1, 449 aa)
  N(6)-biotinyl-L-lysyl-[protein] + hydrogencarbonate + ATP = N(6)-carboxybiotinyl-L-lysyl-[protein] + ADP + phosphate + H(+)
- AccD, Acetyl-CoA carboxylase beta subunit (COG0777; EC 6.4.1.2): OH818_RS09735 (WP_268882801.1, 321 aa)
  hydrogencarbonate + acetyl-CoA + ATP = malonyl-CoA + ADP + phosphate + H(+)
- FabD, Malonyl CoA-acyl carrier protein transacylase (COG0331; EC 2.3.1.39): OH818_RS19555 (WP_268880130.1, 314 aa)
  holo-[ACP] + malonyl-CoA = malonyl-[ACP] + CoA
- FabH, 3-oxoacyl-[acyl-carrier-protein] synthase III (COG0332; EC 2.3.1.41;EC 2.3.1.180): OH818_RS08395 (WP_268882590.1, 326 aa)
  a fatty acyl-[ACP] + malonyl-[ACP] + H(+) = a 3-oxoacyl-[ACP] + holo-[ACP] + CO2; malonyl-[ACP] + acetyl-CoA + H(+) = 3-oxobutanoyl-[ACP] + CO2 + CoA
- FabG, 3-oxoacyl-[acyl-carrier-protein] reductase (COG1028; EC 1.1.1.100): OH818_RS01050 (WP_268879219.1, 255 aa), OH818_RS02870 (WP_268881708.1, 242 aa), OH818_RS04915 (WP_268882020.1, 254 aa), OH818_RS05985 (WP_268882184.1, 258 aa), OH818_RS08765 (WP_268882638.1, 274 aa), OH818_RS09185 (WP_268882720.1, 254 aa), OH818_RS10170 (WP_268882887.1, 265 aa), OH818_RS10605 (WP_268882948.1, 290 aa), OH818_RS10875 (WP_268882990.1, 251 aa), OH818_RS11615 (WP_268883117.1, 247 aa), OH818_RS12560 (WP_268883288.1, 269 aa), OH818_RS12565 (WP_268883289.1, 265 aa), OH818_RS13765 (WP_268883472.1, 257 aa), OH818_RS13770 (WP_268883473.1, 245 aa), OH818_RS14320 (WP_268883569.1, 703 aa), OH818_RS14375 (WP_268879308.1, 243 aa), OH818_RS14585 (WP_268879338.1, 249 aa), OH818_RS14735 (WP_268879366.1, 256 aa), OH818_RS15845 (WP_268879535.1, 262 aa), OH818_RS17000 (WP_268879718.1, 246 aa), OH818_RS17280 (WP_268879767.1, 303 aa), OH818_RS18535 (WP_268879961.1, 250 aa), OH818_RS19560 (WP_268880131.1, 245 aa), OH818_RS20440 (WP_268880286.1, 258 aa), OH818_RS20700 (WP_268880324.1, 237 aa), OH818_RS20715 (WP_268880327.1, 270 aa), OH818_RS21590 (WP_268880465.1, 255 aa), OH818_RS23940 (WP_268880830.1, 262 aa), OH818_RS23965 (WP_268880835.1, 184 aa), OH818_RS25265 (WP_268880979.1, 257 aa), OH818_RS25315 (WP_268880988.1, 242 aa), OH818_RS26190 (WP_268881140.1, 265 aa), OH818_RS26330 (WP_268881165.1, 292 aa), OH818_RS28075 (WP_083591610.1, 259 aa)
  a (3R)-hydroxyacyl-[ACP] + NADP(+) = a 3-oxoacyl-[ACP] + NADPH + H(+)
- FabA, 3-hydroxymyristoyl/3-hydroxydecanoyl-[acyl carrier protein] dehydratase (COG0764; EC 4.2.1.59): OH818_RS17245 (WP_268879759.1, 155 aa), OH818_RS20930 (WP_268880356.1, 175 aa)
  a (3R)-hydroxyacyl-[ACP] = a (2E)-enoyl-[ACP] + H2O
- FabI, Enoyl-[acyl-carrier-protein] reductase (COG0623; EC 1.3.1.9): OH818_RS20920 (WP_268883820.1, 280 aa)
  a 2,3-saturated acyl-[ACP] + NAD(+) = a (2E)-enoyl-[ACP] + NADH + H(+)
- FabB, 3-oxoacyl-[acyl-carrier-protein] synthase (COG0304; EC 2.3.1.41): OH818_RS20925 (WP_268880355.1, 409 aa)
  a fatty acyl-[ACP] + malonyl-[ACP] + H(+) = a 3-oxoacyl-[ACP] + holo-[ACP] + CO2
- PaaJ, Acetyl-CoA acetyltransferase (COG0183; EC 2.3.1.9): OH818_RS16275 (WP_268879598.1, 428 aa), OH818_RS20555 (WP_268880305.1, 402 aa), OH818_RS26245 (WP_268881149.1, 400 aa)
  2 acetyl-CoA = acetoacetyl-CoA + CoA
- FadB, 3-hydroxyacyl-CoA dehydrogenase (COG1250; EC 1.1.1.35): OH818_RS05375 (WP_268882092.1, 293 aa), OH818_RS16280 (WP_268879599.1, 700 aa), OH818_RS19835 (WP_268880170.1, 647 aa), OH818_RS20545 (WP_268880303.1, 735 aa)
  a (3S)-3-hydroxyacyl-CoA + NAD(+) = a 3-oxoacyl-CoA + NADH + H(+)
- CaiD, Enoyl-CoA hydratase/carnithine racemase (COG1024; EC 4.2.1.17;EC 4.2.1.149): OH818_RS04925 (WP_268882021.1, 277 aa), OH818_RS11220 (WP_268883052.1, 304 aa), OH818_RS11655 (WP_268883124.1, 353 aa), OH818_RS16185 (WP_268879585.1, 257 aa), OH818_RS16280 (WP_268879599.1, 700 aa), OH818_RS16300 (WP_268883766.1, 245 aa), OH818_RS17285 (WP_268879768.1, 274 aa), OH818_RS19210 (WP_268880067.1, 260 aa), OH818_RS19835 (WP_268880170.1, 647 aa), OH818_RS20545 (WP_268880303.1, 735 aa), OH818_RS22670 (WP_268880632.1, 273 aa), OH818_RS25090 (WP_268880949.1, 258 aa), OH818_RS25290 (WP_268880984.1, 278 aa)
  (1) a 4-saturated-(3S)-3-hydroxyacyl-CoA = a (3E)-enoyl-CoA + H2O. (2) a (3S)-3-hydroxyacyl-CoA = a (2E)-enoyl-CoA + H2O; (R)-carnitinyl-CoA = crotonobetainyl-CoA + H2O
- CaiA, Acyl-CoA dehydrogenase (COG1960; EC 1.3.99.-): OH818_RS00855 (WP_268879187.1, 347 aa), OH818_RS02020 (WP_268881570.1, 402 aa), OH818_RS04930 (WP_268882022.1, 384 aa), OH818_RS12760 (WP_268883320.1, 383 aa), OH818_RS12765 (WP_268883321.1, 400 aa), OH818_RS14605 (WP_268879342.1, 385 aa), OH818_RS16295 (WP_268879602.1, 602 aa), OH818_RS22170 (WP_268880547.1, 378 aa), OH818_RS26400 (WP_268881172.1, 551 aa), OH818_RS26730 (WP_268881229.1, 347 aa)
- AcpP, Acyl carrier protein (COG0236): OH818_RS04175 (WP_268881907.1, 94 aa), OH818_RS12310 (WP_268883249.1, 96 aa)

Pathway or system: Fatty acids biosynthesis.
